A KEGG organism pathway
Organism: Candidatus Wolfebacteria bacterium GW2011_GWB1_47_1 (Prokaryotes > Bacteria > Bacteria incertae sedis > Bacteria candidate phyla)
Projected from a reference pathway through KEGG orthologs, so not all of it need apply to this organism.
Only part of this genome's gene assignments is listed here.

## Reactions
Pyruvate <=> Phosphoenolpyruvate. ATP + Pyruvate + H2O <=> AMP + Phosphoenolpyruvate + Orthophosphate (R00199, EC 2.7.9.2). Catalysed by pyruvate, water dikinase: UX70_C0001G0558.
Phosphoenolpyruvate => Pyruvate. ATP + Pyruvate <=> ADP + Phosphoenolpyruvate (R00200, EC 2.7.1.40). Catalysed by pyruvate kinase: UX70_C0001G1013.
(R)-Lactate <=> Pyruvate. (R)-Lactate + NAD+ <=> Pyruvate + NADH + H+ (R00704, EC 1.1.1.28). Catalysed by D-lactate dehydrogenase: UX70_C0001G0143.
Phosphoenolpyruvate => Pyruvate. Nucleoside triphosphate + Pyruvate <=> NDP + Phosphoenolpyruvate (R02320, EC 2.7.1.40). Catalysed by pyruvate kinase: UX70_C0001G1013.

The pathway described above: Pyruvate metabolism - Candidatus Wolfebacteria bacterium GW2011_GWB1_47_1
KEGG pathway pwo00620
Class: Metabolism > Carbohydrate metabolism
